# Nitrotoluene degradation - Selenomonas sputigena
KEGG pathway ssg00633
Organism: Selenomonas sputigena (Prokaryotes > Bacteria > other Bacillota > Selenomonas)
Derived from the reference map by orthology, which does not show that the pathway is active here.
Class: Metabolism > Xenobiotics biodegradation and metabolism

## Reactions
- 2,4-Diamino-6-nitrotoluene <=> 2,4-Diamino-6-hydroxylaminotoluene (R08034, EC 1.12.99.6, 1.2.7.4). Catalysed by anaerobic carbon-monoxide dehydrogenase catalytic subunit: Selsp_2016; hydrogenase large subunit: Selsp_0116; hydrogenase small subunit: Selsp_0115.
